Phosphatidylethanolamine biosynthesis in Parazoarcus communis SWub3 = DSM 12120

Class: Phospholipid metabolism. Proteins placed by automatic annotation (unreviewed entries).

Sub-pathway: phosphatidylethanolamine from CDP-diacylglycerol
Step 2 of 2: phosphatidylserine decarboxylase (EC 4.1.1.65). Genes: psd (DNK49_17470, A0A323V5A7)
  a 1,2-diacyl-sn-glycero-3-phospho-L-serine + H(+) = a 1,2-diacyl-sn-glycero-3-phosphoethanolamine + CO2 [RHEA:20828]

Not placed at a step:
Other members. Genes: psd (DNK49_12375, A0A323UWV6)
